UMP biosynthesis via salvage pathway in Elstera litoralis

Class: Pyrimidine metabolism. Proteins placed by automatic annotation (unreviewed entries).

Sub-pathway: UMP from uracil
Step 1 of 1: uracil phosphoribosyltransferase (EC 2.4.2.9). Genes: upp (VZ95_09440, A0A0F3IVY5)
  UMP + diphosphate = 5-phospho-alpha-D-ribose 1-diphosphate + uracil [RHEA:13017]
